EMBL GEMs Mangrovibacter phragmitis MP23: Glycine, serine, alanine, and threonine metabolism
Organism: Mangrovibacter phragmitis MP23
3 reactions and 3 genes.
The model file names no subsystems; reactions are grouped by the subsystem or pathway that their identifiers have in BiGG, VMH, KEGG or MetaCyc, so a group may be only a fragment of its pathway.

- L-2-Amino-3-oxobutanoate + Coenzyme A → Acetyl-CoA + Glycine in the cytosol. Glycine C acetyltransferase  irreversible (EC 2.3.1.37), encoded by WP_064596169.1.
- L-Allo-threonine → Acetaldehyde + Glycine in the cytosol. L-allo-Threonine Aldolase (EC 4.1.2.5), encoded by WP_064596022.1 or WP_064599949.1.
- L-Threonine → Acetaldehyde + Glycine in the cytosol. Threonine aldolase (EC 4.1.2.5), encoded by WP_064596022.1 or WP_064599949.1.

Genes: WP_064596169.1, WP_064596022.1, WP_064599949.1